MapMan bin: Photosynthesis > photophosphorylation > photosystem I > PS-I complex > component PsaG
Species: Tripterygium wilfordii
Database: MapMan bin assignment (PLAZA 5.0)
Identifier: 1.1.4.2.7
Parent bin: Photosynthesis > photophosphorylation > photosystem I > PS-I complex

Genes assigned to this bin (2):
- TWI38G1372
- TWI39G1159
